Organism: Chroococcidiopsis thermalis PCC 7203. Proteins placed by automatic annotation (unreviewed entries).

Member: UDP-N-acetylglucosamine diphosphorylase (EC 2.7.7.23); glucosamine-1-phosphate N-acetyltransferase (EC 2.3.1.157). Genes: glmU (Chro_1082, K9TW33)
  N-acetyl-alpha-D-glucosamine 1-phosphate + UTP + H(+) = UDP-N-acetyl-alpha-D-glucosamine + diphosphate [RHEA:13509]
  alpha-D-glucosamine 1-phosphate + acetyl-CoA = N-acetyl-alpha-D-glucosamine 1-phosphate + CoA + H(+) [RHEA:13725]
Member: UDP-3-O-(3-hydroxymyristoyl)glucosamine N-acyltransferase (EC 2.3.1.191). Genes: lpxD (Chro_1483, K9TVZ2)
  a UDP-3-O-[(3R)-3-hydroxyacyl]-alpha-D-glucosamine + a (3R)-hydroxyacyl-[ACP] = a UDP-2-N,3-O-bis[(3R)-3-hydroxyacyl]-alpha-D-glucosamine + holo-[ACP] + H(+) [RHEA:53836]

Pathway: LPS lipid A biosynthesis (bacterial outer membrane biogenesis) in Chroococcidiopsis thermalis PCC 7203.
